# Solute transport > carrier-mediated transport > MPC pyruvate carrier complex > component MPC2

Organism: Setaria italica
Source: MapMan bin assignment (PLAZA 5.0)

Genes assigned to this bin (2):
- Seita.2G348200
- Seita.6G023200

Identifier: 24.2.22.2
Parent bin: Solute transport > carrier-mediated transport > MPC pyruvate carrier complex
